A KEGG organism pathway
Organism: Streptomyces vinaceus (Prokaryotes > Bacteria > Actinomycetota > Streptomyces)
Projected from a reference pathway through KEGG orthologs, so not all of it need apply to this organism.

Reactions
- L-Methionine => S-Adenosyl-L-methionine. Orthophosphate + Diphosphate + S-Adenosyl-L-methionine <=> ATP + L-Methionine + H2O (R00177, EC 2.5.1.6). Catalysed by S-adenosylmethionine synthetase: CP980_27410.
- cis-beta-D-Glucosyl-2-hydroxycinnamate => cis-2-Hydroxycinnamate. cis-beta-D-Glucosyl-2-hydroxycinnamate + H2O <=> cis-2-Hydroxycinnamate + D-Glucose (R04998, EC 3.2.1.21). Catalysed by beta-glucosidase: CP980_11195, CP980_22965, CP980_28295, CP980_31780; beta-glucosidase: CP980_03330, CP980_30180, CP980_30885.

The pathway described above: Biosynthesis of various plant secondary metabolites - Streptomyces vinaceus
KEGG pathway svn00999
Class: Metabolism > Biosynthesis of other secondary metabolites
